# Methane metabolism - Ruminiclostridium papyrosolvens
KEGG pathway rpay00680
Organism: Ruminiclostridium papyrosolvens (Prokaryotes > Bacteria > Clostridia > Ruminiclostridium)
The steps and any description are KEGG's general ones. This genome's genes are matched to them by orthology.
Class: Metabolism > Energy metabolism

Methane is metabolized principally by methanotrophs and methanogens in the global carbon cycle. Methanotrophs consume methane as the only source of carbon, while methanogens produce methane as a metabolic byproduct. Methylotrophs, which are microorganisms that can obtain energy for growth by oxidizing one-carbon compounds, such as methanol and methane, are situated between methanotrophs and methanogens. Methanogens can obtain energy for growth by converting a limited number of substrates to methane under anaerobic conditions. Three types of methanogenic pathways are known: CO2 to methane, methanol to methane, and acetate to methane. Methanogens use 2-mercaptoethanesulfonate (CoM; coenzyme M) as the terminal methyl carrier in methanogenesis and have four enzymes for CoM biosynthesis. Coenzyme B-Coenzyme M heterodisulfide reductase (Hdr), requiring for the final reaction steps of methanogenic pathway, is divided into two types: cytoplasmic HdrABC in most methanogens and membrane-bound HdrED in Methanosarcina species. In methanotrophs and methyltrophs methane is oxidized to form formaldehyde, which is at the diverging point for further oxidation to CO2 for energy source and assimilation for biosynthesis. There are three pathways that convert formaldehyde to C2 or C3 compounds: serine pathway, ribulose monophosphate pathway, and xylulose monophosphate pathway. The first two pathways are found in prokaryotes and the third is found in yeast. As a special case of methylotrophs, various amines can be used as carbon sources in trimethylamine metabolism.

Serine biosynthesis, glycerate-3P => serine (module M00020, partly present):
(1) 3-Phospho-D-glycerate => 3-Phosphonooxypyruvate. 3-Phospho-D-glycerate + NAD+ <=> 3-Phosphonooxypyruvate + NADH + H+ (R01513, EC 1.1.1.95). Catalysed by D-3-phosphoglycerate dehydrogenase / 2-oxoglutarate reductase: P0092_03295, P0092_18020.
(2) 3-Phosphonooxypyruvate => O-Phospho-L-serine. O-Phospho-L-serine + 2-Oxoglutarate <=> 3-Phosphonooxypyruvate + L-Glutamate (R04173, EC 2.6.1.52). Catalysed by phosphoserine aminotransferase: serC (P0092_18025).
(3) O-Phospho-L-serine => L-Serine. Reaction R00582. No gene is listed for this step.

Formaldehyde assimilation, ribulose monophosphate pathway (module M00345, partly present):
(1) D-Ribulose 5-phosphate + Formaldehyde => D-arabino-Hex-3-ulose 6-phosphate. Reaction R05338. No gene is listed for this step.
(2) D-arabino-Hex-3-ulose 6-phosphate => D-Fructose 6-phosphate. Reaction R05339. No gene is listed for this step.
(3) D-Fructose 6-phosphate => D-Fructose 1,6-bisphosphate. ATP + D-Fructose 6-phosphate <=> ADP + D-Fructose 1,6-bisphosphate (R00756, EC 2.7.1.11). Catalysed by 6-phosphofructokinase 1: pfkA (P0092_17915); ATP-dependent phosphofructokinase / diphosphate-dependent phosphofructokinase: P0092_15040.
(4) D-Fructose 1,6-bisphosphate <=> D-Glyceraldehyde 3-phosphate. D-Fructose 1,6-bisphosphate <=> Glycerone phosphate + D-Glyceraldehyde 3-phosphate (R01068, EC 4.1.2.13). Catalysed by fructose-bisphosphate aldolase, class II: fba (P0092_15035).

Further reactions:
* Glycine => L-Serine. 5,10-Methylenetetrahydrofolate + Glycine + H2O <=> Tetrahydrofolate + L-Serine (R00945, EC 2.1.2.1). Catalysed by glycine hydroxymethyltransferase: P0092_11770.
* Hydroxypyruvate => D-Glycerate. D-Glycerate + NAD+ <=> Hydroxypyruvate + NADH + H+ (R01388, EC 1.1.1.29). Catalysed by glycerate dehydrogenase: P0092_21615.
* 2-Phospho-D-glycerate <=> Phosphoenolpyruvate. 2-Phospho-D-glycerate <=> Phosphoenolpyruvate + H2O (R00658, EC 4.2.1.11). Catalysed by enolase 1/2/3: eno (P0092_15305).
* CO2 => Formylmethanofuran. Formylmethanofuran + 2 Oxidized ferredoxin + H2O <=> Methanofuran + 2 Reduced ferredoxin + CO2 + 2 H+ (R03015, EC 1.2.7.12). Catalysed by formylmethanofuran dehydrogenase subunit E: P0092_06060.
* Acetate <=> Acetyl phosphate. ATP + Acetate <=> ADP + Acetyl phosphate (R00315, EC 2.7.2.1). Catalysed by acetate kinase: P0092_14255.
* Acetyl phosphate <=> Acetyl-CoA. Acetyl-CoA + Orthophosphate <=> CoA + Acetyl phosphate (R00230, EC 2.3.1.8). Catalysed by phosphate acetyltransferase: P0092_03270, pta (P0092_14260).
* Acetate <=> Acetyl-CoA. ATP + Acetate + CoA <=> AMP + Diphosphate + Acetyl-CoA (R00235, EC 6.2.1.1). Catalysed by acetyl-CoA synthetase: P0092_06985, P0092_07770.
* (5-Formylfuran-3-yl)methyl phosphate => [5-(Aminomethyl)furan-3-yl]methyl phosphate. (5-Formylfuran-3-yl)methyl phosphate + L-Alanine <=> [5-(Aminomethyl)furan-3-yl]methyl phosphate + Pyruvate (R11038, EC 2.6.1.108). Catalysed by (5-formylfuran-3-yl)methyl phosphate transaminase: P0092_17135.
* CO2 <=> CO. CO + H2O + 2 Oxidized ferredoxin <=> CO2 + 2 Reduced ferredoxin + 2 H+ (R07157, EC 1.2.7.4). Catalysed by anaerobic carbon-monoxide dehydrogenase iron sulfur subunit: P0092_04620; anaerobic carbon-monoxide dehydrogenase catalytic subunit: cooS (P0092_07465), cooS (P0092_19815).
* L-Serine => 5,10-Methylenetetrahydromethanopterin. L-Serine + 5,6,7,8-Tetrahydromethanopterin <=> 5,10-Methylenetetrahydromethanopterin + Glycine + H2O (R09099, EC 2.1.2.1). Catalysed by glycine hydroxymethyltransferase: P0092_11770.
* 2-Phospho-D-glycerate <=> 3-Phospho-D-glycerate (R01518, EC 5.4.2.12). Catalysed by 2,3-bisphosphoglycerate-independent phosphoglycerate mutase: P0092_00885, gpmI (P0092_15335); 2,3-bisphosphoglycerate-independent phosphoglycerate mutase: P0092_14275.
* Formylmethanofuran => Formate. Formylmethanofuran + H2O <=> Formate + Methanofuran (R08060, EC 1.2.7.12). Catalysed by formylmethanofuran dehydrogenase subunit E: P0092_06060.
* Acetyl-CoA => Pyruvate. 2 Reduced ferredoxin + Acetyl-CoA + CO2 + 2 H+ <=> 2 Oxidized ferredoxin + Pyruvate + CoA (R01196, EC 1.2.7.1). Catalysed by pyruvate ferredoxin oxidoreductase alpha subunit: P0092_21640; pyruvate ferredoxin oxidoreductase beta subunit: P0092_21635; pyruvate ferredoxin oxidoreductase delta subunit: P0092_21645; pyruvate ferredoxin oxidoreductase gamma subunit: P0092_21650.
